Porphyrin metabolism - Campylobacter iguaniorum
KEGG pathway caj00860
Organism: Campylobacter iguaniorum (Prokaryotes > Bacteria > Campylobacterota > Campylobacter)
Genes are placed on KEGG's reference pathway by orthology. The organism may not use every step.
Class: Metabolism > Metabolism of cofactors and vitamins

Porphyrins are a group of chemical compounds with the backbone ring structure consisting of four linked pyrrole units. Metal complexes of porphyrins, as well as those of corrinoids with the one-carbon shorter ring structure, play important biological roles. They include iron-containing heme, magnesium-containing chlorophyll, nickel-containing coenzyme F430 and cobalt-containing cobamide (such as vitamin B12 coenzyme) as shown in this map.

Heme biosynthesis, plants and bacteria, glutamate => heme (module M00121, complete in this genome):
1. L-Glutamate => L-Glutamyl-tRNA(Glu). tRNA(Glu) + L-Glutamate + ATP <=> L-Glutamyl-tRNA(Glu) + Diphosphate + AMP (R05578, EC 6.1.1.17). Catalysed by glutamyl-tRNA synthetase: gltX2 (CIG1485E_1510).
2. L-Glutamyl-tRNA(Glu) => (S)-4-Amino-5-oxopentanoate. L-Glutamyl-tRNA(Glu) + NADPH + H+ <=> (S)-4-Amino-5-oxopentanoate + tRNA(Glu) + NADP+ (R04109, EC 1.2.1.70). Catalysed by glutamyl-tRNA reductase: hemA (CIG1485E_0951).
3. (S)-4-Amino-5-oxopentanoate => 5-Aminolevulinate. 5-Aminolevulinate <=> (S)-4-Amino-5-oxopentanoate (R02272, EC 5.4.3.8). Catalysed by glutamate-1-semialdehyde 2,1-aminomutase: hemL (CIG1485E_1217).
4. 5-Aminolevulinate => Porphobilinogen. 2 5-Aminolevulinate <=> Porphobilinogen + 2 H2O (R00036, EC 4.2.1.24). Catalysed by porphobilinogen synthase: hemB (CIG1485E_1527).
5. Porphobilinogen => Hydroxymethylbilane. 4 Porphobilinogen + H2O <=> Hydroxymethylbilane + 4 Ammonia (R00084, EC 2.5.1.61). Catalysed by hydroxymethylbilane synthase: hemC (CIG1485E_0948).
6. Hydroxymethylbilane => Uroporphyrinogen III. Hydroxymethylbilane <=> Uroporphyrinogen III + H2O (R03165, EC 4.2.1.75). Catalysed by uroporphyrinogen-III synthase: hemD (CIG1485E_1288).
7. Uroporphyrinogen III => Coproporphyrinogen III. Uroporphyrinogen III <=> Coproporphyrinogen III + 4 CO2 (R03197, EC 4.1.1.37). Catalysed by uroporphyrinogen decarboxylase: hemE (CIG1485E_0411).
8. Coproporphyrinogen III => Protoporphyrinogen IX. Coproporphyrinogen III + 2 S-Adenosyl-L-methionine <=> Protoporphyrinogen IX + 2 CO2 + 2 L-Methionine + 2 5'-Deoxyadenosine (R06895, EC 1.3.98.3). Catalysed by oxygen-independent coproporphyrinogen III oxidase: hemN2 (CIG1485E_1524).
9. Protoporphyrinogen IX => Protoporphyrin. Protoporphyrinogen IX + 3 Acceptor <=> Protoporphyrin + 3 Reduced acceptor (R12605, EC 1.3.99.-). Catalysed by protoporphyrinogen IX oxidase: CIG1485E_1600.
10. Protoporphyrin => Heme. Protoporphyrin + Fe2+ <=> Heme + 2 H+ (R00310, EC 4.98.1.1). Catalysed by protoporphyrin/coproporphyrin ferrochelatase: hemH (CIG1485E_0754).

Further reactions:
  Coproporphyrin III => Fe-coproporphyrin III. Fe-coproporphyrin III + 2 H+ <=> Coproporphyrin III + Fe2+ (R11329, EC 4.99.1.9). Catalysed by protoporphyrin/coproporphyrin ferrochelatase: hemH.
  Uroporphyrinogen I => Coproporphyrinogen I. Uroporphyrinogen I <=> Coproporphyrinogen I + 4 CO2 (R04972, EC 4.1.1.37). Catalysed by uroporphyrinogen decarboxylase: hemE.
  Heme => Biliverdin-IX-delta + Fe2+. Heme + 3 Reduced acceptor + 3 Oxygen <=> Biliverdin-IX-delta + CO + Fe2+ + 3 Acceptor + 3 H2O (R11816, EC 1.14.99.58). Catalysed by heme oxygenase (biliverdin-IX-beta and delta-forming): CIG1485E_1643.
  Heme => Biliverdin-IX-beta + Fe2+. Heme + 3 Reduced acceptor + 3 Oxygen <=> Biliverdin-IX-beta + CO + Fe2+ + 3 Acceptor + 3 H2O (R11817, EC 1.14.99.58). Catalysed by heme oxygenase (biliverdin-IX-beta and delta-forming): CIG1485E_1643.

Modules complete in this genome:
  Heme biosynthesis, plants and bacteria, glutamate => heme (M00121)
